EMBL GEMs Lutispora thermophila DSM 19022: genome-scale metabolic model of Lutispora thermophila DSM 19022
Built automatically with CarveMe from the RefSeq genome (Machado et al. 2018, PMID 30192979).

The model has 1303 reactions, 976 metabolites and 537 genes. Metabolites by compartment: cytosol 689, periplasm 145, extracellular space 142.
The model file names no subsystems; reactions are grouped by the subsystem or pathway that their identifiers have in BiGG, VMH, KEGG or MetaCyc, so a group may be only a fragment of its pathway.

Subsystems (reactions, genes):
- Exchange and demand reactions: 142, 0
- Cell Envelope Biosynthesis: 111, 40
- Glycerophospholipid metabolism: 97, 10
- Transport, Inner Membrane: 94, 34
- Nucleotide Salvage Pathway: 85, 47
- Cofactor and Prosthetic Group Biosynthesis: 74, 54
- Transport: 70, 66
- Transport, Outer Membrane Porin: 62, 3
- Alternate Carbon Metabolism: 60, 48
- Membrane Lipid Metabolism: 37, 9
- Inorganic Ion Transport and Metabolism: 37, 14
- Transport, extracellular: 32, 14
- Murein Recycling: 20, 10
- Arginine and proline metabolism: 20, 17
- Purine and Pyrimidine Biosynthesis: 19, 22
- Tyrosine, Tryptophan, and Phenylalanine Metabolism: 17, 25
- Methionine Metabolism: 16, 11
- Glycolysis / Gluconeogenesis: 15, 16
- Threonine and Lysine Metabolism: 14, 20
- Folate Metabolism: 14, 7
- Histidine metabolism: 13, 14
- Reactions with no subsystem: 13, 10
- Cysteine Metabolism: 10, 14
- Transport, Outer Membrane: 9, 2
- Pyruvate metabolism: 9, 7
- Amino acids and related molecules: 9, 7
- Membrane Metabolism: 9, 0
- Glycine and Serine Metabolism: 9, 12
- Pentose phosphate pathway: 8, 7
- Energy Metabolism: 7, 11
- Valine, leucine, and isoleucine metabolism: 6, 5
- NAD Metabolism: 6, 6
- 4 hydroxyphenylacetate catabolism: 5, 4
- Nucleotides and nucleic acids: 5, 2
- Alanine and Aspartate Metabolism: 5, 8
- Pyrimidine metabolism: 5, 5
- Central Metabolism: 5, 8
- Murein Biosynthesis: 5, 2
- PHAs Metabolism: 4, 0
- Tyrosine metabolism: 4, 2
- Butanoate metabolism: 4, 5
- Nucleotide Metabolism: 4, 4
- Amino Acid Metabolism: 4, 2
- Nitrogen metabolism: 4, 2
- Aromatic Compound degradation: 4, 0
- Oxidative Phosphorylation: 4, 4
- Sulfur metabolism: 4, 0
- Lipids: 3, 1
- Membrane bioenergetics: 3, 2
- Folate biosynthesis: 3, 0
- Valine, leucine and isoleucine degradation: 3, 1
- Fatty Acid Metabolism: 3, 0
- Galactose metabolism: 3, 0
- Glutamate metabolism: 3, 3
- Methylglyoxal Metabolism: 3, 3
- Anaplerotic Reactions: 3, 4
- Fatty Acid Degradation: 2, 1
- Propanoate metabolism: 2, 3
- Glycerolipid metabolism: 2, 2
- Tryptophan metabolism: 2, 5
- Alternate Carbon and Nitrogen source, Amines and Polyamines Metabolism: 2, 1
- Cellulose Metabolism: 2, 1
- Citric Acid Cycle: 2, 4
- cyanophycin metabolism: 2, 2
- Polyprenyl Metabolism: 2, 1
- Fatty acid synthesis: 2, 0
- Vitamins and Cofactor Biosynthesis: 2, 2
- Biomass and maintenance functions: 2, 3
- TCA cycle: 2, 2
- Gluconeogenesis: 2, 0
- ATP-driven transport: 2, 5
- Glycine, serine, alanine, and threonine metabolism: 2, 2
- Benzoate degradation: 1, 1
- Carbohydrate Metabolism: 1, 0
- Riboflavin metabolism: 1, 1
- Vitamins & Cofactor Biosynthesis: 1, 1
- Nucleotides: 1, 1
- Purine metabolism: 1, 0
- beta-Alanine metabolism: 1, 0
- Coenzymes and prosthetic groups: 1, 1
- Other Amino Acid Metabolism: 1, 1
- Phenylacetyl-CoA pathway: 1, 0
- Phosphate and sulfur: 1, 0
- Glycine, serine and threonine metabolism: 1, 0
- One carbon pool by folate: 1, 1
- Putative Transporters: 1, 0
- Glyoxylate Metabolism: 1, 1
- Glutathione metabolism: 1, 1
- Nitrite metabolism: 1, 1
- Citrate cycle (TCA cycle): 1, 1
- Fructose and mannose metabolism: 1, 1
- Inositol Metabolism: 1, 0
- Nicotinate and nicotinamide metabolism: 1, 1
- Nitrate Reduction Pathway: 1, 0
- Photorespiration/Glyoxylate Degredation: 1, 1
- Phenylalanine metabolism: 1, 0
- Raffinose Metabolism: 1, 1
- Pentose and glucuronate interconversions: 1, 0
- Alanine, aspartate and glutamate metabolism: 1, 0
- Glyoxylate and dicarboxylate metabolism: 1, 0
- Oxidoreduction of electron transfer metabolites: 1, 0
- SUCC transport: 1, 1
- Cofactor and Prosthetic Group Metabolism: 1, 1
- Thiamine metabolism: 1, 1
- Aminosugar metabolism: 1, 2
- Aromatic Compounds Degradation, Toluene Pathway: 1, 0

Biomass reaction Biomass reaction: 0.000215957 10-Formyltetrahydrofolate + 0.497466 L-Alanine + 0.000215957 S-Adenosyl-L-methionine + 0.286451 L-Arginine + 0.233442 L-Asparagine + 0.233442 L-Aspartate + 52.4155 ATP + 0.00504062 Calcium + 0.00504062 Chloride + 0.000557809 Coenzyme A + 9.68419e-05 Co2+ + 0.129292 CTP + 0.000686609 Cu2+ + 0.0886878 L-Cysteine + 0.0253397 DATP + 0.0261638 DCTP + 0.0261638 DGTP + 0.0253397 DTTP + 0.000215957 Flavin adenine dinucleotide oxidized + 0.00650293 Fe2+ + 0.00756142 Fe3+ + 0.254849 L-Glutamine + 0.254849 L-Glutamate + 0.59329 Glycine + 0.208303 GTP + 47.0666 H2O + 0.0917461 L-Histidine + 0.281354 L-Isoleucine + 0.189029 Potassium + 0.436303 L-Leucine + 0.332324 L-Lysine + 0.148832 L-Methionine + 0.00840103 Magnesium + 0.000215957 5,10-Methylenetetrahydrofolate + 0.000669178 Mn2+ + 9.68419e-05 Menaquinol 8 + 0.00177318 Nicotinamide adenine dinucleotide + 0.000432883 Nicotinamide adenine dinucleotide phosphate + 0.179414 L-Phenylalanine + 0.214074 L-Proline + 0.000215957 Pyridoxal 5'-phosphate + 0.000215957 Riboflavin + 0.208977 L-Serine + 0.004201 Sulfate + 0.000215957 5,6,7,8-Tetrahydrofolate + 0.000215957 Thiamine diphosphate + 0.245675 L-Threonine + 0.0550478 L-Tryptophan + 0.133541 L-Tyrosine + 0.0968419 Undecaprenyl-diphospho-N-acetylmuramoyl-(N-acetylglucosamine)-L-ala-D-glu-meso-2,6-diaminopimeloyl-D-ala-D-ala + 0.139553 UTP + 0.409798 L-Valine + 0.000330231 Zinc => 52.2462 ADP + 52.2462 H+ + 52.242 Phosphate + 0.749462 Diphosphate